Citrate cycle (TCA cycle) - Micropruina glycogenica
KEGG pathway mgg00020
Organism: Micropruina glycogenica (Prokaryotes > Bacteria > Actinomycetota > Micropruina)
The steps and any description are KEGG's general ones. This genome's genes are matched to them by orthology.
Class: Metabolism > Carbohydrate metabolism

Citrate cycle (TCA cycle, Krebs cycle) (module M00009, complete in this genome)
Step 1: Acetyl-CoA + Oxaloacetate <=> Citrate. Citrate + CoA <=> Acetyl-CoA + H2O + Oxaloacetate (R00351, EC 2.3.3.1). Catalysed by citrate synthase: gltA (MPLG2_3271), gltA (MPLG2_3803), gltA (MPLG2_2572).
Step 2: Citrate <=> Isocitrate. Citrate <=> cis-Aconitate + H2O (R01325, EC 4.2.1.3). Catalysed by aconitate hydratase: citB (MPLG2_1553). Then: Isocitrate <=> cis-Aconitate + H2O (R01900, EC 4.2.1.3). Catalysed by aconitate hydratase: citB. Alternatively: Citrate <=> Isocitrate (R01324, EC 4.2.1.3). Catalysed by aconitate hydratase: citB.
Step 3: Isocitrate => 2-Oxoglutarate. Isocitrate + NADP+ <=> Oxalosuccinate + NADPH + H+ (R01899, EC 1.1.1.42). Catalysed by isocitrate dehydrogenase: icd (MPLG2_2255). Then: Oxalosuccinate <=> 2-Oxoglutarate + CO2 (R00268, EC 1.1.1.42). Catalysed by isocitrate dehydrogenase: icd. Alternatively: Isocitrate + NADP+ <=> 2-Oxoglutarate + CO2 + NADPH + H+ (R00267, EC 1.1.1.42). Catalysed by isocitrate dehydrogenase: icd.
Step 4: 2-Oxoglutarate + Enzyme N6-(lipoyl)lysine => [Dihydrolipoyllysine-residue succinyltransferase] S-succinyldihydrolipoyllysine. 2-Oxoglutarate + Thiamin diphosphate <=> 3-Carboxy-1-hydroxypropyl-ThPP + CO2 (R00621, EC 1.2.4.2). Catalysed by multifunctional 2-oxoglutarate metabolism enzyme: kgd (MPLG2_1168). Then: 3-Carboxy-1-hydroxypropyl-ThPP + Enzyme N6-(lipoyl)lysine <=> [Dihydrolipoyllysine-residue succinyltransferase] S-succinyldihydrolipoyllysine + Thiamin diphosphate (R03316, EC 1.2.4.2). Catalysed by multifunctional 2-oxoglutarate metabolism enzyme: kgd. Alternatively: 2-Oxoglutarate + Enzyme N6-(lipoyl)lysine <=> [Dihydrolipoyllysine-residue succinyltransferase] S-succinyldihydrolipoyllysine + CO2 (R01700, EC 1.2.4.2). Catalysed by multifunctional 2-oxoglutarate metabolism enzyme: kgd.
Step 5: [Dihydrolipoyllysine-residue succinyltransferase] S-succinyldihydrolipoyllysine <=> Succinyl-CoA + Enzyme N6-(dihydrolipoyl)lysine. Succinyl-CoA + Enzyme N6-(dihydrolipoyl)lysine <=> CoA + [Dihydrolipoyllysine-residue succinyltransferase] S-succinyldihydrolipoyllysine (R02570, EC 2.3.1.61). Catalysed by multifunctional 2-oxoglutarate metabolism enzyme: kgd.
Step 6: Enzyme N6-(dihydrolipoyl)lysine <=> Enzyme N6-(lipoyl)lysine. Enzyme N6-(dihydrolipoyl)lysine + NAD+ <=> Enzyme N6-(lipoyl)lysine + NADH + H+ (R07618, EC 1.8.1.4). Catalysed by dihydrolipoyl dehydrogenase: lpdC (MPLG2_1035).
  Alternative to steps 4-5: 2-Oxoglutarate <=> Succinyl-CoA. 2 Reduced ferredoxin + Succinyl-CoA + CO2 + 2 H+ <=> 2 Oxidized ferredoxin + 2-Oxoglutarate + CoA (R01197, EC 1.2.7.11, 1.2.7.3). Catalysed by 2-oxoglutarate/2-oxoacid ferredoxin oxidoreductase subunit alpha: korA (MPLG2_0369); 2-oxoglutarate/2-oxoacid ferredoxin oxidoreductase subunit beta: korB (MPLG2_0368).
Step 7: Succinyl-CoA <=> Succinate. ATP + Succinate + CoA <=> ADP + Orthophosphate + Succinyl-CoA (R00405, EC 6.2.1.5). Catalysed by succinyl-CoA synthetase alpha subunit: sucD (MPLG2_2271); succinyl-CoA synthetase beta subunit: sucC (MPLG2_2272). Alternatively: Succinyl-CoA + Acetate <=> Acetyl-CoA + Succinate (R10343, EC 2.8.3.18). Catalysed by succinyl-CoA:acetate CoA-transferase: MPLG2_0046.
Step 8: Succinate <=> Fumarate. Quinone + Succinate <=> Hydroquinone + Fumarate (R02164, EC 1.3.5.1). Catalysed by succinate dehydrogenase flavoprotein subunit: sdhA (MPLG2_1877); succinate dehydrogenase iron-sulfur subunit: MPLG2_1876; succinate dehydrogenase cytochrome b subunit: MPLG2_1878.
Step 9: Fumarate <=> (S)-Malate. (S)-Malate <=> Fumarate + H2O (R01082, EC 4.2.1.2). Catalysed by fumarate hydratase subunit beta: MPLG2_0263; fumarate hydratase, class II: fumC (MPLG2_3333).
Step 10: (S)-Malate <=> Oxaloacetate. (S)-Malate + NAD+ <=> Oxaloacetate + NADH + H+ (R00342, EC 1.1.1.37). Catalysed by malate dehydrogenase: mdh (MPLG2_2262).

Pyruvate oxidation, pyruvate => acetyl-CoA (module M00307, complete in this genome)
Step 1: Pyruvate + Thiamin diphosphate => 2-(alpha-Hydroxyethyl)thiamine diphosphate. Pyruvate + Thiamin diphosphate <=> 2-(alpha-Hydroxyethyl)thiamine diphosphate + CO2 (R00014, EC 1.2.4.1). Catalysed by pyruvate dehydrogenase E1 component: aceE (MPLG2_1287).
Step 2: 2-(alpha-Hydroxyethyl)thiamine diphosphate + Enzyme N6-(lipoyl)lysine <=> [Dihydrolipoyllysine-residue acetyltransferase] S-acetyldihydrolipoyllysine + Thiamin diphosphate (R03270, EC 1.2.4.1). Catalysed by pyruvate dehydrogenase E1 component: aceE.
Step 3: [Dihydrolipoyllysine-residue acetyltransferase] S-acetyldihydrolipoyllysine <=> Acetyl-CoA + Enzyme N6-(dihydrolipoyl)lysine. Acetyl-CoA + Enzyme N6-(dihydrolipoyl)lysine <=> CoA + [Dihydrolipoyllysine-residue acetyltransferase] S-acetyldihydrolipoyllysine (R02569, EC 2.3.1.12). Catalysed by pyruvate dehydrogenase E2 component (dihydrolipoyllysine-residue acetyltransferase): dlaT (MPLG2_2466), MPLG2_3766.
  Alternative to steps 1-3: Pyruvate => Acetyl-CoA. Pyruvate + CoA + NAD+ <=> Acetyl-CoA + CO2 + NADH + H+ (R00209, EC 1.2.1.104). Catalysed by pyruvate dehydrogenase E1 component: aceE; dihydrolipoyl dehydrogenase: lpdC; pyruvate dehydrogenase E2 component (dihydrolipoyllysine-residue acetyltransferase): dlaT, MPLG2_3766. Alternatively: 2 Reduced ferredoxin + Acetyl-CoA + CO2 + 2 H+ <=> 2 Oxidized ferredoxin + Pyruvate + CoA (R01196, EC 1.2.7.1, 1.2.7.11). Catalysed by 2-oxoglutarate/2-oxoacid ferredoxin oxidoreductase subunit alpha: korA; 2-oxoglutarate/2-oxoacid ferredoxin oxidoreductase subunit beta: korB; pyruvate-ferredoxin/flavodoxin oxidoreductase: MPLG2_2718. Alternatively: Pyruvate + CoA + Oxidized flavodoxin <=> Acetyl-CoA + CO2 + Reduced flavodoxin (R10866, EC 1.2.8.1). Catalysed by pyruvate-ferredoxin/flavodoxin oxidoreductase: MPLG2_2718.
Step 4: Enzyme N6-(dihydrolipoyl)lysine <=> Enzyme N6-(lipoyl)lysine. Reaction R07618 (lpdC), as in step 6 of module M00009.

Further reactions
  Oxaloacetate => Phosphoenolpyruvate. GTP + Oxaloacetate <=> GDP + Phosphoenolpyruvate + CO2 (R00431, EC 4.1.1.32). Catalysed by phosphoenolpyruvate carboxykinase (GTP): pckG (MPLG2_2858).
  Oxaloacetate => Phosphoenolpyruvate. ITP + Oxaloacetate <=> IDP + Phosphoenolpyruvate + CO2 (R00726, EC 4.1.1.32). Catalysed by phosphoenolpyruvate carboxykinase (GTP): pckG.
  Pyruvate => Oxaloacetate. ATP + Pyruvate + HCO3- <=> ADP + Orthophosphate + Oxaloacetate (R00344, EC 6.4.1.1). Catalysed by pyruvate carboxylase: pyc (MPLG2_3219).

Modules complete in this genome
  Citrate cycle, first carbon oxidation, oxaloacetate => 2-oxoglutarate (M00010)
  Citrate cycle, second carbon oxidation, 2-oxoglutarate => oxaloacetate (M00011)
  Citrate cycle (TCA cycle, Krebs cycle) (M00009)
  Pyruvate oxidation, pyruvate => acetyl-CoA (M00307)
